Pyrimidine biosynthesis in Emticicia oligotrophica DSM 17448

Genome GCF_000263195.1 (Bacteroidota); 9 of 10 orthologous groups present.

- PyrB, Asparta (COG0540; Hte carbamoyltransferase, catalytic subunit): EMTOL_RS16990 (WP_015030548.1, 307 aa)
- AllB, Dihydroorotase (COG0044; EC 3.5.2.3): EMTOL_RS04070 (WP_015027998.1, 445 aa), EMTOL_RS17875 (WP_041694238.1, 430 aa)
  (S)-dihydroorotate + H2O = N-carbamoyl-L-aspartate + H(+)
- PyrD, Dihydroorotate dehydrogenase (COG0167; EC 1.3.5.2): EMTOL_RS04850 (WP_015028158.1, 349 aa)
  (S)-dihydroorotate + a quinone = orotate + a quinol
- PyrE, Orotate phosphoribosyltransferase (COG0461; EC 2.4.2.10): EMTOL_RS00070 (WP_015027207.1, 209 aa)
  orotidine 5'-phosphate + diphosphate = orotate + 5-phospho-alpha-D-ribose 1-diphosphate
- PyrF, Orotidine-5'-phosphate decarboxylase (COG0284; EC 4.1.1.23): EMTOL_RS15725 (WP_015030297.1, 279 aa)
  orotidine 5'-phosphate + H(+) = UMP + CO2
- Adk, Adenylate kinase (COG0563; EC 2.7.4.3): EMTOL_RS16380 (WP_015030427.1, 191 aa)
  AMP + ATP = 2 ADP
- PyrH, Uridylate kinase (COG0528; EC 2.7.4.22): EMTOL_RS01105 (WP_015027415.1, 238 aa)
  UMP + ATP = UDP + ADP
- Ndk, Nucleoside diphosphate kinase (COG0105; EC 2.7.4.6): EMTOL_RS08180 (WP_041694004.1, 139 aa)
  (1) a ribonucleoside 5'-diphosphate + ATP = a ribonucleoside 5'-triphosphate + ADP. (2) a 2'-deoxyribonucleoside 5'-diphosphate + ATP = a 2'-deoxyribonucleoside 5'-triphosphate + ADP
- PyrG, CTP synthase (UTP-ammonia lyase) (COG0504; EC 6.3.4.2): EMTOL_RS01900 (WP_015027571.1, 545 aa)
  UTP + L-glutamine + ATP + H2O = CTP + L-glutamate + ADP + phosphate + 2 H(+)
Not found in this genome: PyrC (COG0418)
